Gluconeogenesis in Flavobacterium haoranii

Class: Carbohydrate biosynthesis. Proteins placed by automatic annotation (unreviewed entries).

Member: glucose-6-phosphate isomerase (EC 5.3.1.9). Genes: pgi (SAMN05444337_0877, A0A1M6E8D2)
  alpha-D-glucose 6-phosphate = beta-D-fructose 6-phosphate [RHEA:11816]
Member: triose-phosphate isomerase (EC 5.3.1.1). Genes: tpiA (SAMN05444337_2316, A0A1M6KWJ7)
  D-glyceraldehyde 3-phosphate = dihydroxyacetone phosphate [RHEA:18585]
Member: phosphoenolpyruvate carboxykinase (ATP) (EC 4.1.1.49). Genes: pckA (SAMN05444337_1266, A0A1M6FLB4)
  oxaloacetate + ATP = phosphoenolpyruvate + ADP + CO2 [RHEA:18617]
